MapMan bin: Protein modification > O-linked glycosylation > hydroxyproline O-linked glycosylation
Species: Arabidopsis thaliana
Database: MapMan bin assignment (Mercator4 X4, Ensembl Plants 39)
Identifier: 18.2.1
Parent bin: Protein modification > O-linked glycosylation
Child terms with annotated genes: Protein modification > O-linked glycosylation > hydroxyproline O-linked glycosylation > HPAT hydroxyproline-O-arabinosyltransferase (2); Protein modification > O-linked glycosylation > hydroxyproline O-linked glycosylation > HPGT hydroxyproline-O-galactosyltransferase (2); Protein modification > O-linked glycosylation > hydroxyproline O-linked glycosylation > RRA-type arabinosyltransferase (3); Protein modification > O-linked glycosylation > hydroxyproline O-linked glycosylation > GALT-type hydroxyproline-O-galactosyltransferase (4)

Protein modification > O-linked glycosylation > hydroxyproline O-linked glycosylation > HPAT hydroxyproline-O-arabinosyltransferase (2):
AT2G25260, AT5G13500

Protein modification > O-linked glycosylation > hydroxyproline O-linked glycosylation > HPGT hydroxyproline-O-galactosyltransferase (2):
- AT2G25300 (Galactosyltransferase family protein)
- AT5G53340 (Galactosyltransferase family protein)

Protein modification > O-linked glycosylation > hydroxyproline O-linked glycosylation > RRA-type arabinosyltransferase (3):
RRA1 RRA2 RRA3

Protein modification > O-linked glycosylation > hydroxyproline O-linked glycosylation > GALT-type hydroxyproline-O-galactosyltransferase (4):
AT1G27120, AT1G74800, AT4G21060, AT5G62620
